Carbohydrate metabolism

Organism: Lolium perenne
Source: Plant Reactome R-LPR-2883407; GO: carbohydrate metabolic process (GO:0005975)

Inferred computationally, by protein orthology, from the curated rice pathway; names of forms and residue numbers follow that pathway's proteins.

Parent pathway: Metabolism and regulation
Child pathways:
- Cytosolic glycolysis
- Plastid glycolysis
- Calvin cycle
- Dolichyl-diphosphooligosaccharide biosynthesis
- Stachyose biosynthesis
- Cellulose biosynthesis
- Starch biosynthesis
- Sucrose biosynthesis
- GDP-D-rhamnose biosynthesis
- GDP-L-fucose biosynthesis I (from GDP-D-mannose)
- GDP-mannose metabolism
- Peptidoglycan biosynthesis I
- UDP-D-glucuronate biosynthesis (from myo-inositol)
- UDP-D-xylose biosynthesis
- UDP-L-arabinose biosynthesis and transport
- UDP-D-apiose biosynthesis
- Fructan biosynthesis
- Galactose degradation II
- Glycerol degradation I
- Mannose degradation
- Trehalose biosynthesis I
- Trehalose degradation II
- Xylan biosynthesis
- Xyloglucan biosynthesis
- Xylogalacturonan biosynthesis
- Xylose degradation

Participating genes (sub-pathways included) (165): KYUSg_chr1.16639, KYUSg_chr1.20114, KYUSg_chr1.20577, KYUSg_chr1.23050, KYUSg_chr1.24670, KYUSg_chr1.24883, KYUSg_chr1.3115, KYUSg_chr1.35740, KYUSg_chr1.38423, KYUSg_chr1.8395, KYUSg_chr2.11044, KYUSg_chr2.13390, KYUSg_chr2.1538, KYUSg_chr2.1557, KYUSg_chr2.1934, KYUSg_chr2.1983, KYUSg_chr2.1985, KYUSg_chr2.25126, KYUSg_chr2.29310, KYUSg_chr2.3159, KYUSg_chr2.39571, KYUSg_chr2.44480, KYUSg_chr2.46226, KYUSg_chr2.4637, KYUSg_chr2.46668, KYUSg_chr2.47476, KYUSg_chr2.5182, KYUSg_chr2.53334, KYUSg_chr2.5772, KYUSg_chr2.7057, KYUSg_chr3.12271, KYUSg_chr3.2715, KYUSg_chr3.40711, KYUSg_chr3.41565, KYUSg_chr4.40728, KYUSg_chr4.42933, KYUSg_chr4.51175, KYUSg_chr4.5696, KYUSg_chr4.8029, KYUSg_chr5.13998, KYUSg_chr5.20223, KYUSg_chr5.25820, KYUSg_chr5.3796, KYUSg_chr5.40145, KYUSg_chr6.10428, KYUSg_chr6.14569, KYUSg_chr6.22350, KYUSg_chr6.25948, KYUSg_chr6.26698, KYUSg_chr6.28673, KYUSg_chr6.30658, KYUSg_chr6.32707, KYUSg_chr6.3917, KYUSg_chr6.6424, KYUSg_chr6.7913, KYUSg_chr7.10897, KYUSg_chr7.14270, KYUSg_chr7.19316, KYUSg_chr7.21060, KYUSg_chr7.21337, KYUSg_chr7.2966, KYUSg_chr7.310, KYUSg_chr7.32945, KYUSg_chr7.34510, KYUSg_chr7.34563, KYUSg_chr7.35428, KYUSg_chr7.35734, KYUSg_chr7.37665, KYUSg_chr7.38860, KYUSg_chr7.4152, KYUSg_chr7.914, KYUSg_chr7.960, KYUSg_contig_319.656, KYUSg_contig_3233.15, LOC127291952, LOC127292769, LOC127292976, LOC127293147, LOC127293177, LOC127293869, LOC127293915, LOC127294292, LOC127295023, LOC127295048, LOC127295630, LOC127295635, LOC127296071, LOC127296417, LOC127296434, LOC127296673, LOC127296674, LOC127296887, LOC127297003, LOC127297220, LOC127299294, LOC127300661, LOC127300861, LOC127300945, LOC127301287, LOC127301524, LOC127301910, LOC127302272, LOC127302292, LOC127302408, LOC127302532, LOC127304813, LOC127305602, LOC127306853, LOC127307269, LOC127307961, LOC127308547, LOC127308678, LOC127308972, LOC127311389, LOC127311435, LOC127311452, LOC127311613, LOC127312519, LOC127312522, LOC127312544, LOC127313411, LOC127313416, LOC127313456, LOC127313723, LOC127313873, LOC127314374, LOC127315428, LOC127317340, LOC127318107, LOC127319514, LOC127321918, LOC127322051, LOC127322833, LOC127324064, LOC127325905, LOC127326683, LOC127326928, LOC127327536, LOC127327761, LOC127330934, LOC127331037, LOC127331103, LOC127331104, LOC127331286, LOC127331480, LOC127331575, LOC127333286, LOC127334627, LOC127335458, LOC127336805, LOC127337091, LOC127340415, LOC127340959, LOC127343412, LOC127343868, LOC127344123, LOC127344154, LOC127344354, LOC127344426, LOC127344505, LOC127345678, LOC127346102, LOC127348949, LOC139829740, LOC139830715